MapMan bin: secondary metabolism > phenylpropanoids > unspecified
Species: Eucalyptus grandis
Database: MapMan bin assignment (MapMan 3, Phytozome 201)
Identifier: 16.2.99.1029
Parent bin: secondary metabolism > phenylpropanoids > unspecified

Genes assigned to this bin (1):
- rutin
